Organism: Malus domestica
Source: MapMan bin assignment (PLAZA 5.0)

Genes assigned to this bin (2):
- MD15G1404000
- MD08G1216900

MapMan bin: Vesicle trafficking > endocytic trafficking > ESCRT-mediated sorting > ESCRT-III complex > associated component VPS60
Identifier: 22.4.1.3.6
Parent bin: Vesicle trafficking > endocytic trafficking > ESCRT-mediated sorting > ESCRT-III complex
